# Nicotinate and nicotinamide metabolism - Paenibacillus protaetiae
KEGG pathway pprt00760
Organism: Paenibacillus protaetiae (Prokaryotes > Bacteria > Bacilli > Paenibacillus)
Genes are placed on KEGG's reference pathway by orthology. The organism may not use every step.
Class: Metabolism > Metabolism of cofactors and vitamins

[NAD biosynthesis, aspartate => quinolinate => NAD (module M00115, complete in this genome)]
(1) L-Aspartate => Iminoaspartate. L-Aspartate + Oxygen <=> Iminoaspartate + Hydrogen peroxide (R00481, EC 1.4.3.16). Catalysed by L-aspartate oxidase: nadB (ET464_14530).
(2) Iminoaspartate => Quinolinate. Quinolinate + 2 H2O + Orthophosphate <=> Iminoaspartate + Glycerone phosphate (R04292, EC 2.5.1.72). Catalysed by quinolinate synthase: nadA (ET464_14535).
(3) Quinolinate => Nicotinate D-ribonucleotide. Nicotinate D-ribonucleotide + Diphosphate + CO2 <=> Quinolinate + 5-Phospho-alpha-D-ribose 1-diphosphate (R03348, EC 2.4.2.19). Catalysed by nicotinate-nucleotide pyrophosphorylase (carboxylating): nadC (ET464_14525).
(4) Nicotinate D-ribonucleotide <=> Deamino-NAD+. ATP + Nicotinate D-ribonucleotide <=> Diphosphate + Deamino-NAD+ (R03005, EC 2.7.7.18). Catalysed by nicotinate-nucleotide adenylyltransferase: nadD (ET464_08980), nadD (ET464_01825).
(5) Deamino-NAD+ => NAD+. ATP + Deamino-NAD+ + Ammonia <=> AMP + Diphosphate + NAD+ (R00189, EC 6.3.1.5). Catalysed by NAD+ synthase: ET464_08975.

[Further reactions]
Nicotinate D-ribonucleotide <=> Nicotinate. Nicotinate D-ribonucleotide + Diphosphate + ADP + Orthophosphate <=> Nicotinate + 5-Phospho-alpha-D-ribose 1-diphosphate + ATP + H2O + H+ (R01724, EC 6.3.4.21). Catalysed by nicotinate phosphoribosyltransferase: ET464_08985, ET464_12950.
Nicotinate D-ribonucleotide => Nicotinate D-ribonucleoside. Nicotinate D-ribonucleotide + H2O <=> Nicotinate D-ribonucleoside + Orthophosphate (R03346, EC 3.1.3.5). Catalysed by 5'-nucleotidase: ET464_00465.
Nicotinate D-ribonucleoside <=> Nicotinate. Nicotinate D-ribonucleoside + Orthophosphate <=> Nicotinate + alpha-D-Ribose 1-phosphate + H+ (R02295, EC 2.4.2.1). Catalysed by purine-nucleoside phosphorylase: ET464_07215.
Nicotinamide D-ribonucleotide <=> NAD+. ATP + Nicotinamide D-ribonucleotide <=> Diphosphate + NAD+ (R00137, EC 2.7.7.18). Catalysed by nicotinate-nucleotide adenylyltransferase: nadD.
NAD+ => NADP+. ATP + NAD+ <=> ADP + NADP+ (R00104, EC 2.7.1.23). Catalysed by NAD+ kinase: ET464_10590.
Nicotinamide D-ribonucleotide => Nicotinamide-beta-riboside. Nicotinamide D-ribonucleotide + H2O <=> Nicotinamide-beta-riboside + Orthophosphate (R02323, EC 3.1.3.5). Catalysed by 5'-nucleotidase: ET464_00465.
Nicotinamide-beta-riboside <=> Nicotinamide. Nicotinamide-beta-riboside + Orthophosphate <=> Nicotinamide + alpha-D-Ribose 1-phosphate (R02294, EC 2.4.2.1). Catalysed by purine-nucleoside phosphorylase: ET464_07215.

[Modules complete in this genome]
NAD biosynthesis, aspartate => quinolinate => NAD (M00115)
